# Secondary metabolism > terpenoids > carotenoid biosynthesis > carotenes > zeta-carotene desaturase (ZDS)

Organism: Vaccinium macrocarpon
Source: MapMan bin assignment (PLAZA 5.0)

Genes assigned to this bin (1):
- vmacro05071

Identifier: 9.1.6.1.4
Parent bin: Secondary metabolism > terpenoids > carotenoid biosynthesis > carotenes
